A KEGG organism pathway
Organism: Pedobacter ginsengisoli (Prokaryotes > Bacteria > Bacteroidota > Pedobacter)
Derived from the reference map by orthology, which does not show that the pathway is active here.
Only part of this genome's gene assignments is listed here.

[Genes]
* CPT03_13000: DNA ligase (NAD(+)) LigA [K01972; EC 6.5.1.2]
* CPT03_18175: DNA polymerase I [K02335; EC 2.7.7.7]
* CPT03_01565: ATP-dependent DNA helicase [K03657; EC 5.6.2.4]
* CPT03_07010: hypothetical protein [K03657; EC 5.6.2.4]
* CPT03_20990: excinuclease ABC subunit A [K03701]
* mfd (CPT03_18685): transcription-repair coupling factor [K03723; EC 5.6.2.4]

Name of this pathway: Nucleotide excision repair - Pedobacter ginsengisoli
KEGG pathway pgs03420
Class: Genetic Information Processing > Replication and repair
